A KEGG organism pathway
Organism: Ilumatobacter coccineus (Prokaryotes > Bacteria > Actinomycetota > Ilumatobacter)
The steps and any description are KEGG's general ones. This genome's genes are matched to them by orthology.
Only part of this genome's gene assignments is listed here.

Genes
* YM304_35860: heat shock protein 70 [K04043]
* dnaK (YM304_39200): chaperone protein DnaK [K04043]
* groEL (YM304_35380): 60 kDa chaperonin [K04077; EC 5.6.1.7]

The pathway described above: Integrated stress response (ISR) signaling pathway - Ilumatobacter coccineus
KEGG pathway aym04156
Class: Cellular Processes > Cell growth and death
